Spermidine biosynthesis in Streptomyces caatingaensis

Class: Amine and polyamine biosynthesis. Proteins placed by automatic annotation (unreviewed entries).

Sub-pathway: spermidine from putrescine
Step 1 of 1: spermidine synthase (EC 2.5.1.16). Genes: speE (AC230_28440, A0A0K9X7T1)
  S-adenosyl 3-(methylsulfanyl)propylamine + putrescine = S-methyl-5'-thioadenosine + spermidine + H(+) [RHEA:12721]
